DUMP biosynthesis in Actinomadura rubrisoli

Class: Pyrimidine metabolism. Proteins placed by automatic annotation (unreviewed entries).

Sub-pathway: dUMP from dCTP
Step 1 of 1: dCTP deaminase (dUMP-forming) (EC 3.5.4.30). Genes: dcd (E1298_16095, A0A4R5BNC9)
  dCTP + 2 H2O = dUMP + NH4(+) + diphosphate [RHEA:19205]

Sub-pathway: dUMP from dCTP (dUTP route)
Step 2 of 2: dUTP diphosphatase (EC 3.6.1.23). Genes: dut (E1298_29665, A0A4R5B2H3)
  dUTP + H2O = dUMP + diphosphate + H(+) [RHEA:10248]
